# RNA biosynthesis > transcriptional regulation > transcription factor (PLATZ)

Organism: Cenchrus purpureus
Source: MapMan bin assignment (PLAZA 5.0)

Genes assigned to this bin (26):
- GWHGAORA012366
- GWHGAORA013785
- GWHGAORA015606
- GWHGAORA015707
- GWHGAORA015709
- GWHGAORA015710
- GWHGAORA021646
- GWHGAORA024874
- GWHGAORA027796
- GWHGAORA027834
- GWHGAORA029168
- GWHGAORA029180
- GWHGAORA029419
- GWHGAORA032866
- GWHGAORA035328
- GWHGAORA035329
- GWHGAORA037318
- GWHGAORA042142
- GWHGAORA052691
- GWHGAORA056254
- GWHGAORA056255
- GWHGAORA057057
- GWHGAORA058689
- GWHGAORA060123
- GWHGAORA062840
- GWHGAORA064993

Identifier: 15.5.41
Parent bin: RNA biosynthesis > transcriptional regulation
